One subsystem of EMBL GEMs Tolypothrix bouteillei VB521301, a genome-scale metabolic model of Tolypothrix bouteillei VB521301: 12 reactions and 13 genes.
The model file names no subsystems; reactions are grouped by the subsystem or pathway that their identifiers have in BiGG, VMH, KEGG or MetaCyc, so a group may be only a fragment of its pathway.

1. Beta-D-Glucose-6-phosphate NADP+ 1-oxoreductase, EC 1.1.1.49
   Nicotinamide adenine dinucleotide phosphate + Beta D glucose 6 phosphate → 6-phospho-D-glucono-1,5-lactone + H+ + Nicotinamide adenine dinucleotide phosphate - reduced  (cytosol)
   Genes: WP_038073498.1

2. Glucose 6-phosphate dehydrogenase, EC 1.1.1.49
   D-Glucose 6-phosphate + Nicotinamide adenine dinucleotide phosphate ⇌ 6-phospho-D-glucono-1,5-lactone + H+ + Nicotinamide adenine dinucleotide phosphate - reduced  (cytosol)
   Genes: WP_038073498.1 or WP_038088347.1 or WP_050046481.1

3. 6-phosphogluconolactonase, EC 3.1.1.31
   6-phospho-D-glucono-1,5-lactone + H2O → 6-Phospho-D-gluconate + H+  (cytosol)
   Genes: WP_038077142.1

4. Phosphogluconate dehydrogenase, EC 1.1.1.44
   6-Phospho-D-gluconate + Nicotinamide adenine dinucleotide phosphate → CO2 + Nicotinamide adenine dinucleotide phosphate - reduced + D-Ribulose 5-phosphate  (cytosol)
   Genes: WP_038074202.1

5. Ribulose 5-phosphate 3-epimerase, EC 5.1.3.1
   D-Ribulose 5-phosphate ⇌ D-Xylulose 5-phosphate  (cytosol)
   Genes: WP_038082566.1

6. Transketolase, EC 2.2.1.1
   Alpha-D-Ribose 5-phosphate + D-Xylulose 5-phosphate ⇌ Glyceraldehyde 3-phosphate + Sedoheptulose 7-phosphate  (cytosol)
   Genes: WP_038088787.1

7. Transaldolase, EC 2.2.1.2
   Glyceraldehyde 3-phosphate + Sedoheptulose 7-phosphate ⇌ D-Erythrose 4-phosphate + D-Fructose 6-phosphate  (cytosol)
   Genes: WP_038080428.1 or WP_038109264.1

8. Sedoheptulose 1,7-bisphosphate D-glyceraldehyde-3-phosphate-lyase, EC 4.1.2.13
   Sedoheptulose 1,7-bisphosphate ⇌ Dihydroxyacetone phosphate + D-Erythrose 4-phosphate  (cytosol)
   Genes: WP_038084930.1

9. Transketolase, EC 2.2.1.1
   D-Erythrose 4-phosphate + D-Xylulose 5-phosphate ⇌ D-Fructose 6-phosphate + Glyceraldehyde 3-phosphate  (cytosol)
   Genes: WP_038088787.1

10. Phosphofructokinase (s7p), EC 2.7.1.11
   ATP + Sedoheptulose 7-phosphate → ADP + H+ + Sedoheptulose 1,7-bisphosphate  (cytosol)
   Genes: WP_038087390.1

11. Sedoheptulose-bisphosphatase, EC 3.1.3.37
   H2O + Sedoheptulose 1,7-bisphosphate → Phosphate + Sedoheptulose 7-phosphate  (cytosol)
   Genes: WP_038073504.1

12. Ribose-5-phosphate isomerase, EC 5.3.1.6
   Alpha-D-Ribose 5-phosphate ⇌ D-Ribulose 5-phosphate  (cytosol)
   Genes: WP_038083575.1

Genes: WP_038084930.1, WP_038073498.1, WP_038088347.1, WP_050046481.1, WP_038074202.1, WP_038087390.1, WP_038077142.1, WP_038082566.1, WP_038083575.1, WP_038073504.1, WP_038080428.1, WP_038109264.1, WP_038088787.1

Subsystem: Pentose phosphate pathway